Organism: Phyllostachys edulis
Source: MapMan bin assignment (PLAZA 5.0)

Genes assigned to this bin (22):
PH02Gene26718, PH02Gene49451, PH02Gene43909, PH02Gene16291, PH02Gene43726, PH02Gene48584, PH02Gene23321, PH02Gene11629, PH02Gene00514, PH02Gene23123, PH02Gene40446, PH02Gene33633, PH02Gene19102, PH02Gene21619, PH02Gene19098, PH02Gene26386, PH02Gene05090, PH02Gene10903, PH02Gene19723, PH02Gene19725, PH02Gene08436, PH02Gene33634

MapMan bin: Solute transport > channels > MIP family > plasma membrane intrinsic protein (PIP)
Identifier: 24.3.1.2
Parent bin: Solute transport > channels > MIP family
